Organism: Halalkalibaculum roseum. Proteins placed by automatic annotation (unreviewed entries).

Sub-pathway: dUMP from dCTP (dUTP route)
Step 2 of 2: dUTP diphosphatase (EC 3.6.1.23). Genes: dut (G3570_09815, A0A6M1SPB6)
  dUTP + H2O = dUMP + diphosphate + H(+) [RHEA:10248]

Pathway: dUMP biosynthesis (pyrimidine metabolism) in Halalkalibaculum roseum.
